Organism: Salegentibacter salegens. Proteins placed by automatic annotation (unreviewed entries).

Sub-pathway: 2-amino-4-hydroxy-6-hydroxymethyl-7,8-dihydropteridine diphosphate from 7,8-dihydroneopterin triphosphate
Step 3 of 4: dihydroneopterin aldolase (EC 4.1.2.25). Genes: SAMN05878281_2385 (A0A1M7MBG1)
  7,8-dihydroneopterin = 6-hydroxymethyl-7,8-dihydropterin + glycolaldehyde [RHEA:10540]

Sub-pathway: 5,6,7,8-tetrahydrofolate from 7,8-dihydrofolate
Step 1 of 1: dihydrofolate reductase (EC 1.5.1.3). Genes: SAMN05878281_0459 (A0A1M7I8E8)
  (6S)-5,6,7,8-tetrahydrofolate + NADP(+) = 7,8-dihydrofolate + NADPH + H(+) [RHEA:15009]

Not placed at a step:
Other members. Genes: SAMN05878281_0409 (A0A1M7I4Q1)

Pathway: tetrahydrofolate biosynthesis (cofactor biosynthesis) in Salegentibacter salegens.
